A KEGG organism pathway
Organism: Alcaligenes faecalis ZD02 (Prokaryotes > Bacteria > Betaproteobacteria > Alcaligenes)
The steps and any description are KEGG's general ones. This genome's genes are matched to them by orthology.

[Reaction sequence 1]
1) GTP => (8S)-3',8-Cyclo-7,8-dihydroguanosine 5'-triphosphate. GTP + S-Adenosyl-L-methionine + Reduced acceptor <=> (8S)-3',8-Cyclo-7,8-dihydroguanosine 5'-triphosphate + 5'-Deoxyadenosine + L-Methionine + Acceptor (R09394, EC 4.1.99.22). Catalysed by GTP 3',8-cyclase: UZ73_07305.
2) (8S)-3',8-Cyclo-7,8-dihydroguanosine 5'-triphosphate => Precursor Z. (8S)-3',8-Cyclo-7,8-dihydroguanosine 5'-triphosphate + H2O <=> Precursor Z + Diphosphate (R11372, EC 4.6.1.17). Catalysed by cyclic pyranopterin monophosphate synthase: UZ73_07275.
3) Precursor Z => Molybdopterin. Precursor Z + 2 Thiocarboxy-[sulfur-carrier protein] <=> Molybdopterin + 2 Sulfur-carrier protein (R09395, EC 2.8.1.12). Catalysed by molybdopterin synthase catalytic subunit: UZ73_07285.
4) Molybdopterin => Adenylated molybdopterin. ATP + Molybdopterin <=> Diphosphate + Adenylated molybdopterin (R09726, EC 2.7.7.75). Catalysed by molybdopterin adenylyltransferase: UZ73_07290; molybdopterin adenylyltransferase: UZ73_06935.
5) Adenylated molybdopterin => Molybdoenzyme molybdenum cofactor. Adenylated molybdopterin + Molybdate <=> Molybdoenzyme molybdenum cofactor + AMP + H2O (R09735, EC 2.10.1.1). Catalysed by molybdopterin molybdotransferase: UZ73_07295.

[Reaction sequence 2 (genes listed for only part of it)]
1) GTP => Formamidopyrimidine nucleoside triphosphate. GTP + H2O <=> Formamidopyrimidine nucleoside triphosphate (R00428, EC 3.5.4.16). Catalysed by GTP cyclohydrolase IB: UZ73_05110, UZ73_17185.
2) Formamidopyrimidine nucleoside triphosphate => 2,5-Diaminopyrimidine nucleoside triphosphate. Formamidopyrimidine nucleoside triphosphate + H2O <=> 2,5-Diaminopyrimidine nucleoside triphosphate + Formate (R05046, EC 3.5.4.16). Catalysed by GTP cyclohydrolase IB: UZ73_05110, UZ73_17185.
3) 2,5-Diaminopyrimidine nucleoside triphosphate <=> 2,5-Diamino-6-(5'-triphosphoryl-3',4'-trihydroxy-2'-oxopentyl)-amino-4-oxopyrimidine (R05048, EC 3.5.4.16). Catalysed by GTP cyclohydrolase IB: UZ73_05110, UZ73_17185.
4) 2,5-Diamino-6-(5'-triphosphoryl-3',4'-trihydroxy-2'-oxopentyl)-amino-4-oxopyrimidine => 7,8-Dihydroneopterin 3'-triphosphate. 7,8-Dihydroneopterin 3'-triphosphate + H2O <=> 2,5-Diamino-6-(5'-triphosphoryl-3',4'-trihydroxy-2'-oxopentyl)-amino-4-oxopyrimidine (R04639, EC 3.5.4.16). Catalysed by GTP cyclohydrolase IB: UZ73_05110, UZ73_17185.
5) 7,8-Dihydroneopterin 3'-triphosphate => Dihydroneopterin phosphate. Reaction R04638. No gene is listed for this step.
6) Dihydroneopterin phosphate => 7,8-Dihydroneopterin. Reaction R04621. No gene is listed for this step.
7) 7,8-Dihydroneopterin => 6-(Hydroxymethyl)-7,8-dihydropterin. 7,8-Dihydroneopterin <=> Glycolaldehyde + 6-(Hydroxymethyl)-7,8-dihydropterin (R03504, EC 4.1.2.25). Catalysed by 7,8-dihydroneopterin aldolase/epimerase/oxygenase: UZ73_12815.
8) 6-(Hydroxymethyl)-7,8-dihydropterin => 6-Hydroxymethyl-7,8-dihydropterin diphosphate. ATP + 6-(Hydroxymethyl)-7,8-dihydropterin <=> AMP + 6-Hydroxymethyl-7,8-dihydropterin diphosphate (R03503, EC 2.7.6.3). Catalysed by 2-amino-4-hydroxy-6-hydroxymethyldihydropteridine diphosphokinase: UZ73_06470.
9) From the product of step 7: 6-(Hydroxymethyl)-7,8-dihydropterin => Dihydropteroate. 6-(Hydroxymethyl)-7,8-dihydropterin + 4-Aminobenzoate <=> Dihydropteroate + H2O (R03066, EC 2.5.1.15). Catalysed by dihydropteroate synthase: UZ73_06175; dihydropteroate synthase type 1: UZ73_19170.
10) From the product of step 8: 6-Hydroxymethyl-7,8-dihydropterin diphosphate => Dihydropteroate. 6-Hydroxymethyl-7,8-dihydropterin diphosphate + 4-Aminobenzoate <=> Diphosphate + Dihydropteroate (R03067, EC 2.5.1.15). Catalysed by dihydropteroate synthase: UZ73_06175; dihydropteroate synthase type 1: UZ73_19170.
11) Dihydropteroate => Dihydrofolate. ATP + Dihydropteroate + L-Glutamate <=> ADP + Orthophosphate + Dihydrofolate (R02237, EC 6.3.2.12, 6.3.2.17). Catalysed by dihydrofolate synthase / folylpolyglutamate synthase: UZ73_00490.
12) Dihydrofolate <=> Tetrahydrofolate. Tetrahydrofolate + NAD+ <=> Dihydrofolate + NADH + H+ (R00936, EC 1.5.1.3). Catalysed by dihydrofolate reductase: UZ73_07895. Alternatively: Tetrahydrofolate + NADP+ <=> Dihydrofolate + NADPH + H+ (R00939, EC 1.5.1.3). Catalysed by dihydrofolate reductase: UZ73_07895.

[Reaction sequence 3 (genes listed for only part of it)]
1) GTP => Formamidopyrimidine nucleoside triphosphate. Reaction R00428 (UZ73_05110, UZ73_17185), as in step 1 of reaction sequence 2.
2) Formamidopyrimidine nucleoside triphosphate => 2,5-Diaminopyrimidine nucleoside triphosphate. Reaction R05046 (UZ73_05110, UZ73_17185), as in step 2 of reaction sequence 2.
3) 2,5-Diaminopyrimidine nucleoside triphosphate => 2,5-Diamino-6-(5'-triphosphoryl-3',4'-trihydroxy-2'-oxopentyl)-amino-4-oxopyrimidine. Reaction R05048 (UZ73_05110, UZ73_17185), as in step 3 of reaction sequence 2.
4) 2,5-Diamino-6-(5'-triphosphoryl-3',4'-trihydroxy-2'-oxopentyl)-amino-4-oxopyrimidine => 7,8-Dihydroneopterin 3'-triphosphate. Reaction R04639 (UZ73_05110, UZ73_17185), as in step 4 of reaction sequence 2.
5) 7,8-Dihydroneopterin 3'-triphosphate => 6-Carboxy-5,6,7,8-tetrahydropterin. Reaction R09959. No gene is listed for this step.
6) 6-Carboxy-5,6,7,8-tetrahydropterin => 7-Carboxy-7-carbaguanine. Reaction R10002. No gene is listed for this step.
7) 7-Carboxy-7-carbaguanine => 7-Cyano-7-carbaguanine. 2 ATP + Ammonia + 7-Carboxy-7-carbaguanine <=> 2 AMP + 2 Diphosphate + 7-Cyano-7-carbaguanine (R09978, EC 6.3.4.20). Catalysed by 7-cyano-7-deazaguanine synthase: UZ73_04405.
8) 7-Cyano-7-carbaguanine => 7-Aminomethyl-7-carbaguanine. 7-Aminomethyl-7-carbaguanine + 2 NADP+ <=> 7-Cyano-7-carbaguanine + 2 NADPH + 2 H+ (R07605, EC 1.7.1.13). Catalysed by 7-cyano-7-deazaguanine reductase: UZ73_02195.

[Further reactions]
  GTP => 2,5-Diamino-6-(5-phospho-D-ribosylamino)pyrimidin-4(3H)-one. GTP + 4 H2O <=> Formate + 2,5-Diamino-6-(5-phospho-D-ribosylamino)pyrimidin-4(3H)-one + 2 Orthophosphate (R00425, EC 3.5.4.25). Catalysed by GTP cyclohydrolase II: UZ73_02650; 3,4-dihydroxy 2-butanone 4-phosphate synthase / GTP cyclohydrolase II: UZ73_14845.
  7,8-Dihydroneopterin => 7,8-Dihydroxanthopterin. 7,8-Dihydroneopterin + Oxygen <=> 7,8-Dihydroxanthopterin + Formate + Glycolaldehyde (R11037, EC 1.13.11.81). Catalysed by 7,8-dihydroneopterin aldolase/epimerase/oxygenase: UZ73_12815.
  7,8-Dihydroneopterin <=> 7,8-Dihydromonapterin (R11073, EC 5.1.99.8). Catalysed by 7,8-dihydroneopterin aldolase/epimerase/oxygenase: UZ73_12815.
  Dihydrofolate <=> Folate. Dihydrofolate + NAD+ <=> Folate + NADH + H+ (R02235, EC 1.5.1.3). Catalysed by dihydrofolate reductase: UZ73_07895.
  Folate => Tetrahydrofolate. Tetrahydrofolate + 2 NAD+ <=> Folate + 2 NADH + 2 H+ (R00937, EC 1.5.1.3). Catalysed by dihydrofolate reductase: UZ73_07895.
  Tetrahydrofolate <=> THF-L-glutamate. ATP + Tetrahydrofolate + L-Glutamate <=> ADP + Orthophosphate + THF-L-glutamate (R00942, EC 6.3.2.17). Catalysed by dihydrofolate synthase / folylpolyglutamate synthase: UZ73_00490.
  Folate => Tetrahydrofolate. Tetrahydrofolate + 2 NADP+ <=> Folate + 2 NADPH + 2 H+ (R00940, EC 1.5.1.3). Catalysed by dihydrofolate reductase: UZ73_07895.
  Dihydrofolate <=> Folate. Dihydrofolate + NADP+ <=> Folate + NADPH + H+ (R02236, EC 1.5.1.3). Catalysed by dihydrofolate reductase: UZ73_07895.
  7,8-Dihydrobiopterin => Tetrahydrobiopterin. Tetrahydrobiopterin + NADP+ <=> 7,8-Dihydrobiopterin + NADPH + H+ (R11765, EC 1.5.1.3). Catalysed by dihydrofolate reductase: UZ73_07895.
  Molybdoenzyme molybdenum cofactor => Guanylyl molybdenum cofactor. Molybdoenzyme molybdenum cofactor + GTP <=> Guanylyl molybdenum cofactor + Diphosphate (R11581, EC 2.7.7.77). Catalysed by molybdenum cofactor guanylyltransferase: UZ73_07300.
  Molybdoenzyme molybdenum cofactor => Cytidylyl molybdenum cofactor. Molybdoenzyme molybdenum cofactor + CTP <=> Cytidylyl molybdenum cofactor + Diphosphate (R11582, EC 2.7.7.76). Catalysed by molybdenum cofactor cytidylyltransferase: UZ73_14780.
  Chorismate => 4-Amino-4-deoxychorismate. Chorismate + L-Glutamine <=> 4-Amino-4-deoxychorismate + L-Glutamate (R01716, EC 2.6.1.85). Catalysed by para-aminobenzoate synthetase component I: UZ73_06845.
  4-Amino-4-deoxychorismate => 4-Aminobenzoate. 4-Amino-4-deoxychorismate <=> 4-Aminobenzoate + Pyruvate (R05553, EC 4.1.3.38). Catalysed by 4-amino-4-deoxychorismate lyase: UZ73_06850.
  5-Phospho-alpha-D-ribose 1-diphosphate + 4-Hydroxybenzoate => 4-(beta-D-Ribofuranosyl)phenol 5'-phosphate. 5-Phospho-alpha-D-ribose 1-diphosphate + 4-Hydroxybenzoate <=> 4-(beta-D-Ribofuranosyl)phenol 5'-phosphate + CO2 + Diphosphate (R11102, EC 2.4.2.54). Catalysed by beta-ribofuranosylaminobenzene 5'-phosphate synthase: UZ73_08470.
  THF-polyglutamate <=> THF-polyglutamate. ATP + THF-polyglutamate(n) + L-Glutamate <=> ADP + Orthophosphate + THF-polyglutamate(n+1) (R04241, EC 6.3.2.17). Catalysed by dihydrofolate synthase / folylpolyglutamate synthase: UZ73_00490.

This pathway is Folate biosynthesis - Alcaligenes faecalis ZD02.
KEGG pathway afa00790
Class: Metabolism > Metabolism of cofactors and vitamins

[Modules complete in this genome]
  Molybdenum cofactor biosynthesis, GTP => molybdenum cofactor (M00880)
